Nutrient uptake > transition metal homeostasis > metallochaperone activities > copper chaperone (ATX/CCH)
Oryza sativa Japonica Group, MapMan bin assignment (MapMan store resource 541)

Identifier: 25.4.3.1
Parent bin: Nutrient uptake > transition metal homeostasis > metallochaperone activities

Genes assigned to this bin (2):
- LOC4344925 (copper transport protein ATX1)
- LOC9272622 (copper transport protein ATX1)
